# Monobactam biosynthesis - Leadbettera azotonutricia
KEGG pathway taz00261
Organism: Leadbettera azotonutricia (Prokaryotes > Bacteria > Spirochaetota > Leadbettera)
Projected from a reference pathway through KEGG orthologs, so not all of it need apply to this organism.
Class: Metabolism > Biosynthesis of other secondary metabolites

Monobactams are beta-lactam antibiotics containing a monocyclic beta-lactam nucleus, which is structurally different from penicillin and cephalosporin core structures with another fused ring. This diagram shows biosynthesis of nocardicin A, a naturally occurring monobactam, via the pentapeptide formed by condensation of L-4-hydroxyphenylglycine (L-pHPG), L-arginine and L-serine. Other naturally occurring monobactams are also shown but the biosynthetic pathway is not yet fully characterized. Sulfazecin and other 3-aminomonobactamic acid derivatives are derived from serine or threonine, and tabtoxinine-beta-lactam is a phytotoxin. Aztreonam, a synthetic monobactam originally isolated as SQ 26,180 from Chromobacterium violaceum, is the first clinically used monobactam.

## Reactions
L-Aspartate => 4-Phospho-L-aspartate. ATP + L-Aspartate <=> ADP + 4-Phospho-L-aspartate (R00480, EC 2.7.2.4). Catalysed by aspartate kinase: TREAZ_1303; bifunctional aspartokinase / homoserine dehydrogenase 1: TREAZ_0461.
Sulfate => Adenylyl sulfate. ATP + Sulfate <=> Diphosphate + Adenylyl sulfate (R00529, EC 2.7.7.4). Catalysed by bifunctional enzyme CysN/CysC: TREAZ_1731; sulfate adenylyltransferase subunit 2: TREAZ_1732.
Pyruvate + L-Aspartate 4-semialdehyde => (2S,4S)-4-Hydroxy-2,3,4,5-tetrahydrodipicolinate. L-Aspartate 4-semialdehyde + Pyruvate <=> (2S,4S)-4-Hydroxy-2,3,4,5-tetrahydrodipicolinate + H2O (R10147, EC 4.3.3.7). Catalysed by 4-hydroxy-tetrahydrodipicolinate synthase: dapA (TREAZ_1306).
(2S,4S)-4-Hydroxy-2,3,4,5-tetrahydrodipicolinate => 2,3,4,5-Tetrahydrodipicolinate. 2,3,4,5-Tetrahydrodipicolinate + NAD+ + H2O <=> (2S,4S)-4-Hydroxy-2,3,4,5-tetrahydrodipicolinate + NADH + H+ (R04198, EC 1.17.1.8). Catalysed by 4-hydroxy-tetrahydrodipicolinate reductase: dapB (TREAZ_1304).
(2S,4S)-4-Hydroxy-2,3,4,5-tetrahydrodipicolinate => 2,3,4,5-Tetrahydrodipicolinate. 2,3,4,5-Tetrahydrodipicolinate + NADP+ + H2O <=> (2S,4S)-4-Hydroxy-2,3,4,5-tetrahydrodipicolinate + NADPH + H+ (R04199, EC 1.17.1.8). Catalysed by 4-hydroxy-tetrahydrodipicolinate reductase: dapB.
(S)-4-Hydroxymandelate => 4-Hydroxyphenylglyoxylate. (S)-4-Hydroxymandelate + Oxygen <=> 4-Hydroxyphenylglyoxylate + Hydrogen peroxide (R06633, EC 1.1.3.46). Catalysed by 4-hydroxymandelate oxidase: TREAZ_3083.

## Other genes on the map
asd (TREAZ_1307): aspartate-semialdehyde dehydrogenase [K00133; EC 1.2.1.11]

## Compounds on the reference map, across all species
S-Adenosyl-L-methionine; Pyruvate; L-Aspartate; Sulfate; L-Arginine; L-Serine; L-Tyrosine; L-Threonine; Adenylyl sulfate; L-Aspartate 4-semialdehyde; Isonocardicin A; 3-(4-Hydroxyphenyl)pyruvate; Nocardicin E; Nocardicin A; 4-Phospho-L-aspartate; (S)-4-Hydroxymandelate; 4-Hydroxyphenylglyoxylate; 2,3,4,5-Tetrahydrodipicolinate; N-Acetyl-L-2-amino-6-oxopimelate; L-4-Hydroxyphenylglycine; SQ 26180; Nocardicin C; Isonocardicin C; Nocardicin G; (2S,4S)-4-Hydroxy-2,3,4,5-tetrahydrodipicolinate; C20911; C20912; C20913; C20914; C20915; C20916; Tabtoxin; Tabtoxinine-beta-lactam; Isotabtoxin; Tabtoxinine-delta-lactam; N1-Acetyl-tabtoxinine-beta-lactam; Sulfazecin; MM 42842; 3alpha-Hydroxy-3-aminoacylmonobactamic acid

## Related pathways
Alanine, aspartate and glutamate metabolism; Glycine, serine and threonine metabolism; Lysine biosynthesis; Phenylalanine, tyrosine and tryptophan biosynthesis
